Clusters of the STRING functional association network
Organism: Desulfonauticus submarinus
Each line gives the genes, then the name.

SDN27558.1 (Type I restriction enzyme, R subunit); SDN27666.1 (Hypothetical protein); SDN27684.1 (Type I restriction enzyme, S subunit); SDN27717.1 (RNA-directed DNA polymerase); SDN27800.1 (ATP-dependent DNA helicase RecG); SDN27838.1 (Type I restriction enzyme M protein) -> DNA modification, and DNA/RNA polymerase superfamily
hslV (ATP-dependent HslUV protease, peptidase subunit HslV); hslU (ATP-dependent HslUV protease ATP-binding subunit HslU); dnaJ (Molecular chaperone DnaJ); SDN59753.1 (Membrane protease subunit HflC); SDN59777.1 (Protease FtsH subunit HflK); hrcA (Heat-inducible transcription repressor HrcA); grpE (Molecular chaperone GrpE); dnaK (Molecular chaperone DnaK); SDN69824.1 (Molecular chaperone DnaJ); SDN69853.1 (Hypothetical protein); SDN78202.1 (tRNA nucleotidyltransferase (CCA-adding enzyme)); SDN78242.1 (Curved DNA-binding protein); SDN78271.1 (Chaperone modulatory protein CbpM); clpB (ATP-dependent Clp protease ATP-binding subunit ClpB); SDN82493.1 (Zinc protease); ftsH (Cell division protease FtsH); aat (leucyl/phenylalanyl-tRNA--protein transferase); SDN96761.1 (ATP-dependent Clp protease ATP-binding subunit ClpA); clpS (ATP-dependent Clp protease adaptor protein ClpS); lon-2 (ATP-dependent Lon protease); clpX (ATP-dependent Clp protease ATP-binding subunit ClpX); clpP (ATP-dependent Clp protease, protease subunit); groS (Chaperonin GroES); groL (Chaperonin GroEL); hflX (GTP-binding protein HflX) -> Mixed, incl. Protein folding, and Protein catabolic process
hslV (ATP-dependent HslUV protease, peptidase subunit HslV); hslU (ATP-dependent HslUV protease ATP-binding subunit HslU); dnaJ (Molecular chaperone DnaJ); hrcA (Heat-inducible transcription repressor HrcA); grpE (Molecular chaperone GrpE); dnaK (Molecular chaperone DnaK); SDN69824.1 (Molecular chaperone DnaJ); SDN69853.1 (Hypothetical protein); SDN78202.1 (tRNA nucleotidyltransferase (CCA-adding enzyme)); SDN78242.1 (Curved DNA-binding protein); SDN78271.1 (Chaperone modulatory protein CbpM); clpB (ATP-dependent Clp protease ATP-binding subunit ClpB); aat (leucyl/phenylalanyl-tRNA--protein transferase); SDN96761.1 (ATP-dependent Clp protease ATP-binding subunit ClpA); clpS (ATP-dependent Clp protease adaptor protein ClpS); lon-2 (ATP-dependent Lon protease); clpX (ATP-dependent Clp protease ATP-binding subunit ClpX); clpP (ATP-dependent Clp protease, protease subunit); groS (Chaperonin GroES); groL (Chaperonin GroEL) -> Protein folding, and Protein catabolic process
SDN24488.1 (Type VI secretion lipoprotein, VC_A0113 family); SDN24517.1 (Type VI secretion system protein ImpJ); SDN24549.1 (Type VI secretion system protein ImpK); SDN24585.1 (Type VI secretion system protein ImpL); SDN24610.1 (Hypothetical protein); SDN24640.1 (Type VI secretion system protein VasJ); SDN24665.1 (Type VI secretion system protein ImpB); SDN24702.1 (Type VI secretion system protein ImpC); SDN24734.1 (Type VI secretion system secreted protein Hcp); SDN24770.1 (Type VI secretion system protein); SDN24799.1 (Type VI secretion system protein ImpG); SDN24829.1 (Type VI secretion system protein ImpH); SDN24863.1 (Type VI secretion system protein VasG); SDN24891.1 (Type VI secretion system secreted protein VgrG); SDN24921.1 (Uncharacterized protein YjbI, contains pentapeptide repeats); SDN24952.1 (Pentapeptide repeat-containing protein); SDN24983.1 (Type VI secretion system secreted protein VgrG); SDN25011.1 (Hypothetical protein); SDN25050.1 (Uncharacterized protein YjbI, contains pentapeptide repeats); SDN25082.1 (Protein of unknown function); SDN25110.1 (Protein of unknown function); SDN25136.1 (Protein of unknown function); SDN25170.1 (Protein of unknown function); SDN25203.1 (Rhs element Vgr protein); SDN25235.1 (Pentapeptide repeat-containing protein); SDN25258.1 (Uncharacterized protein YjbI, contains pentapeptide repeats); SDN25289.1 (Protein of unknown function); SDN25322.1 (Protein of unknown function); SDN25395.1 (Hypothetical protein); SDN25422.1 (Hypothetical protein); SDN25458.1 (ABC-type uncharacterized transport system, substrate-binding protein); SDN25487.1 (Predicted arabinose efflux permease, MFS family); SDN25519.1 (Acetyltransferase (GNAT) domain-containing protein) -> Mixed, incl. Protein transmembrane transport, and Lysozyme activity
SDN24488.1 (Type VI secretion lipoprotein, VC_A0113 family); SDN24517.1 (Type VI secretion system protein ImpJ); SDN24549.1 (Type VI secretion system protein ImpK); SDN24585.1 (Type VI secretion system protein ImpL); SDN24610.1 (Hypothetical protein); SDN24640.1 (Type VI secretion system protein VasJ); SDN24665.1 (Type VI secretion system protein ImpB); SDN24702.1 (Type VI secretion system protein ImpC); SDN24734.1 (Type VI secretion system secreted protein Hcp); SDN24770.1 (Type VI secretion system protein); SDN24799.1 (Type VI secretion system protein ImpG); SDN24829.1 (Type VI secretion system protein ImpH); SDN24863.1 (Type VI secretion system protein VasG); SDN24891.1 (Type VI secretion system secreted protein VgrG); SDN24921.1 (Uncharacterized protein YjbI, contains pentapeptide repeats); SDN24952.1 (Pentapeptide repeat-containing protein); SDN24983.1 (Type VI secretion system secreted protein VgrG); SDN25011.1 (Hypothetical protein); SDN25050.1 (Uncharacterized protein YjbI, contains pentapeptide repeats); SDN25082.1 (Protein of unknown function); SDN25110.1 (Protein of unknown function); SDN25136.1 (Protein of unknown function); SDN25170.1 (Protein of unknown function); SDN25203.1 (Rhs element Vgr protein); SDN25235.1 (Pentapeptide repeat-containing protein); SDN25258.1 (Uncharacterized protein YjbI, contains pentapeptide repeats); SDN25289.1 (Protein of unknown function) -> Protein transmembrane transport, and Lysozyme activity
SDN24517.1 (Type VI secretion system protein ImpJ); SDN24549.1 (Type VI secretion system protein ImpK); SDN24585.1 (Type VI secretion system protein ImpL); SDN24640.1 (Type VI secretion system protein VasJ); SDN24665.1 (Type VI secretion system protein ImpB); SDN24702.1 (Type VI secretion system protein ImpC); SDN24734.1 (Type VI secretion system secreted protein Hcp); SDN24770.1 (Type VI secretion system protein); SDN24799.1 (Type VI secretion system protein ImpG); SDN24829.1 (Type VI secretion system protein ImpH); SDN24863.1 (Type VI secretion system protein VasG); SDN24891.1 (Type VI secretion system secreted protein VgrG); SDN24952.1 (Pentapeptide repeat-containing protein); SDN24983.1 (Type VI secretion system secreted protein VgrG); SDN25011.1 (Hypothetical protein); SDN25050.1 (Uncharacterized protein YjbI, contains pentapeptide repeats); SDN25110.1 (Protein of unknown function); SDN25170.1 (Protein of unknown function); SDN25203.1 (Rhs element Vgr protein); SDN25235.1 (Pentapeptide repeat-containing protein); SDN25258.1 (Uncharacterized protein YjbI, contains pentapeptide repeats); SDN25289.1 (Protein of unknown function) -> Protein transmembrane transport, and Lysozyme activity
SDN24517.1 (Type VI secretion system protein ImpJ); SDN24549.1 (Type VI secretion system protein ImpK); SDN24585.1 (Type VI secretion system protein ImpL); SDN24640.1 (Type VI secretion system protein VasJ); SDN24665.1 (Type VI secretion system protein ImpB); SDN24702.1 (Type VI secretion system protein ImpC); SDN24734.1 (Type VI secretion system secreted protein Hcp); SDN24770.1 (Type VI secretion system protein); SDN24799.1 (Type VI secretion system protein ImpG); SDN24829.1 (Type VI secretion system protein ImpH); SDN24863.1 (Type VI secretion system protein VasG); SDN24891.1 (Type VI secretion system secreted protein VgrG); SDN24952.1 (Pentapeptide repeat-containing protein); SDN24983.1 (Type VI secretion system secreted protein VgrG); SDN25011.1 (Hypothetical protein); SDN25050.1 (Uncharacterized protein YjbI, contains pentapeptide repeats); SDN25110.1 (Protein of unknown function) -> Protein transmembrane transport, and Phage tail baseplate hub (GPD)
SDN24517.1 (Type VI secretion system protein ImpJ); SDN24549.1 (Type VI secretion system protein ImpK); SDN24585.1 (Type VI secretion system protein ImpL); SDN24640.1 (Type VI secretion system protein VasJ); SDN24665.1 (Type VI secretion system protein ImpB); SDN24702.1 (Type VI secretion system protein ImpC); SDN24734.1 (Type VI secretion system secreted protein Hcp); SDN24770.1 (Type VI secretion system protein); SDN24799.1 (Type VI secretion system protein ImpG); SDN24829.1 (Type VI secretion system protein ImpH); SDN24891.1 (Type VI secretion system secreted protein VgrG) -> Protein transmembrane transport
SDN24585.1 (Type VI secretion system protein ImpL); SDN24640.1 (Type VI secretion system protein VasJ); SDN24665.1 (Type VI secretion system protein ImpB); SDN24702.1 (Type VI secretion system protein ImpC); SDN24734.1 (Type VI secretion system secreted protein Hcp); SDN24829.1 (Type VI secretion system protein ImpH) -> Protein transmembrane transport
hslV (ATP-dependent HslUV protease, peptidase subunit HslV); hslU (ATP-dependent HslUV protease ATP-binding subunit HslU); dnaJ (Molecular chaperone DnaJ); hrcA (Heat-inducible transcription repressor HrcA); grpE (Molecular chaperone GrpE); dnaK (Molecular chaperone DnaK); SDN78202.1 (tRNA nucleotidyltransferase (CCA-adding enzyme)); SDN78242.1 (Curved DNA-binding protein); SDN78271.1 (Chaperone modulatory protein CbpM); clpB (ATP-dependent Clp protease ATP-binding subunit ClpB); lon-2 (ATP-dependent Lon protease); clpX (ATP-dependent Clp protease ATP-binding subunit ClpX); clpP (ATP-dependent Clp protease, protease subunit); groS (Chaperonin GroES); groL (Chaperonin GroEL) -> Protein folding, and Peptidase complex
hslV (ATP-dependent HslUV protease, peptidase subunit HslV); hslU (ATP-dependent HslUV protease ATP-binding subunit HslU); dnaJ (Molecular chaperone DnaJ); grpE (Molecular chaperone GrpE); dnaK (Molecular chaperone DnaK); lon-2 (ATP-dependent Lon protease); clpX (ATP-dependent Clp protease ATP-binding subunit ClpX); clpP (ATP-dependent Clp protease, protease subunit); groS (Chaperonin GroES); groL (Chaperonin GroEL) -> Protein folding chaperone, and Peptidase complex
SDN25170.1 (Protein of unknown function); SDN25203.1 (Rhs element Vgr protein); SDN25235.1 (Pentapeptide repeat-containing protein); SDN25258.1 (Uncharacterized protein YjbI, contains pentapeptide repeats); SDN25289.1 (Protein of unknown function) -> Lysozyme activity, and Pentapeptide repeat
dnaJ (Molecular chaperone DnaJ); grpE (Molecular chaperone GrpE); dnaK (Molecular chaperone DnaK); groS (Chaperonin GroES); groL (Chaperonin GroEL) -> Protein folding chaperone, and HSP40/DnaJ peptide-binding
SDN25395.1 (Hypothetical protein); SDN25422.1 (Hypothetical protein); SDN25458.1 (ABC-type uncharacterized transport system, substrate-binding protein); SDN25487.1 (Predicted arabinose efflux permease, MFS family); SDN25519.1 (Acetyltransferase (GNAT) domain-containing protein) -> Mixed, incl. Major Facilitator Superfamily, and ABC transporter substrate binding protein
SDN51183.1 (PIN domain-containing protein); SDN51216.1 (Hypothetical protein); SDN51250.1 (Hypothetical protein); SDN51282.1 (Nucleotidyl transferase AbiEii toxin, Type IV TA system); SDN51318.1 (Hypothetical protein) -> Mixed, incl. Biosynthesis of siderophore group nonribosomal peptides, and PIN domain
SDN75639.1 (Hypothetical protein); SDN75666.1 (Von Willebrand factor type A domain-containing protein); SDN75695.1 (Ribose 1,5-bisphosphokinase); SDN75724.1 (Hypothetical protein); SDN75752.1 (PIN domain-containing protein); SDN85841.1 (Hypothetical protein); SDO03080.1 (Uncharacterized protein YydD, contains DUF2326 domain); SDO03368.1 (AAA domain-containing protein); SDO03401.1 (Hypothetical protein); SDO03434.1 (Mu-like prophage protein gp16); SDO03466.1 (Hypothetical protein); SDO03499.1 (Hypothetical protein); SDO03534.1 (Bacteriophage Mu Gam like protein); SDO03567.1 (Hypothetical protein); SDO03600.1 (Hypothetical protein); SDO03640.1 (Hypothetical protein); SDO03677.1 (Mor transcription activator family protein); SDO03115.1 (Hypothetical protein); SDO03714.1 (Hypothetical protein); SDO03749.1 (Phage putative head morphogenesis protein, SPP1 gp7 family); SDO03778.1 (Mu-like prophage protein gp29); SDO03813.1 (Phage uncharacterized protein (putative large terminase), C-terminal d); SDO03847.1 (Protein of unknown function); SDO03885.1 (Hypothetical protein); SDO03920.1 (Hypothetical protein); SDO03960.1 (Hypothetical protein); SDO03997.1 (Bacteriophage lambda head decoration protein D); SDO04029.1 (Phage major capsid protein E); SDO03148.1 (Hypothetical protein); SDO04065.1 (Hypothetical protein); SDO04105.1 (Mu-like prophage protein gp36); SDO04142.1 (Phage virion morphogenesis (putative tail completion) protein); SDO04176.1 (Mu-like prophage protein gp37); SDO04213.1 (Peptidase M15); SDO04254.1 (Hypothetical protein); SDO04286.1 (Hypothetical protein); SDO04334.1 (Hypothetical protein); SDO04366.1 (Phage tail tape measure protein, TP901 family, core region); SDO04409.1 (Hypothetical protein); SDO03181.1 (Hypothetical protein); SDO04443.1 (Hypothetical protein); SDO04477.1 (Hypothetical protein); SDO04512.1 (Hypothetical protein); SDO04550.1 (Hypothetical protein); SDO04586.1 (Hypothetical protein); SDO04620.1 (Hypothetical protein); SDO04658.1 (Cysteine-rich secretory protein family protein); SDO04693.1 (Hypothetical protein); SDO03212.1 (Hypothetical protein); SDO03244.1 (Hypothetical protein); SDO03275.1 (Hypothetical protein); SDO03305.1 (DNA binding domain-containing protein, excisionase family); SDO03338.1 (Mu transposase, C-terminal) -> Mostly uncharacterized, incl. DNA integration, and Homeobox-like domain superfamily
SDN85841.1 (Hypothetical protein); SDO03080.1 (Uncharacterized protein YydD, contains DUF2326 domain); SDO03368.1 (AAA domain-containing protein); SDO03401.1 (Hypothetical protein); SDO03434.1 (Mu-like prophage protein gp16); SDO03466.1 (Hypothetical protein); SDO03499.1 (Hypothetical protein); SDO03534.1 (Bacteriophage Mu Gam like protein); SDO03567.1 (Hypothetical protein); SDO03600.1 (Hypothetical protein); SDO03640.1 (Hypothetical protein); SDO03677.1 (Mor transcription activator family protein); SDO03115.1 (Hypothetical protein); SDO03714.1 (Hypothetical protein); SDO03749.1 (Phage putative head morphogenesis protein, SPP1 gp7 family); SDO03778.1 (Mu-like prophage protein gp29); SDO03813.1 (Phage uncharacterized protein (putative large terminase), C-terminal d); SDO03847.1 (Protein of unknown function); SDO03885.1 (Hypothetical protein); SDO03920.1 (Hypothetical protein); SDO03960.1 (Hypothetical protein); SDO03997.1 (Bacteriophage lambda head decoration protein D); SDO04029.1 (Phage major capsid protein E); SDO03148.1 (Hypothetical protein); SDO04065.1 (Hypothetical protein); SDO04105.1 (Mu-like prophage protein gp36); SDO04142.1 (Phage virion morphogenesis (putative tail completion) protein); SDO04176.1 (Mu-like prophage protein gp37); SDO04213.1 (Peptidase M15); SDO04254.1 (Hypothetical protein); SDO04286.1 (Hypothetical protein); SDO04334.1 (Hypothetical protein); SDO04366.1 (Phage tail tape measure protein, TP901 family, core region); SDO04409.1 (Hypothetical protein); SDO03181.1 (Hypothetical protein); SDO04443.1 (Hypothetical protein); SDO04477.1 (Hypothetical protein); SDO04512.1 (Hypothetical protein); SDO04550.1 (Hypothetical protein); SDO04586.1 (Hypothetical protein); SDO04620.1 (Hypothetical protein); SDO04658.1 (Cysteine-rich secretory protein family protein); SDO04693.1 (Hypothetical protein); SDO03212.1 (Hypothetical protein); SDO03244.1 (Hypothetical protein); SDO03275.1 (Hypothetical protein); SDO03305.1 (DNA binding domain-containing protein, excisionase family); SDO03338.1 (Mu transposase, C-terminal) -> Mostly uncharacterized, incl. DNA integration, and Homeobox-like domain superfamily
SDN85841.1 (Hypothetical protein); SDO03749.1 (Phage putative head morphogenesis protein, SPP1 gp7 family); SDO03778.1 (Mu-like prophage protein gp29); SDO03813.1 (Phage uncharacterized protein (putative large terminase), C-terminal d); SDO03847.1 (Protein of unknown function); SDO03885.1 (Hypothetical protein); SDO03920.1 (Hypothetical protein); SDO03960.1 (Hypothetical protein); SDO03997.1 (Bacteriophage lambda head decoration protein D); SDO04029.1 (Phage major capsid protein E); SDO04065.1 (Hypothetical protein); SDO04105.1 (Mu-like prophage protein gp36); SDO04142.1 (Phage virion morphogenesis (putative tail completion) protein); SDO04176.1 (Mu-like prophage protein gp37); SDO04213.1 (Peptidase M15); SDO04254.1 (Hypothetical protein); SDO04286.1 (Hypothetical protein); SDO04334.1 (Hypothetical protein); SDO04366.1 (Phage tail tape measure protein, TP901 family, core region); SDO04409.1 (Hypothetical protein); SDO04443.1 (Hypothetical protein); SDO04477.1 (Hypothetical protein); SDO04512.1 (Hypothetical protein); SDO04550.1 (Hypothetical protein); SDO04586.1 (Hypothetical protein); SDO04620.1 (Hypothetical protein); SDO04658.1 (Cysteine-rich secretory protein family protein); SDO04693.1 (Hypothetical protein) -> Mostly uncharacterized, incl. Potassium ion binding, and EF-Hand 1, calcium-binding site
SDN85841.1 (Hypothetical protein); SDO03749.1 (Phage putative head morphogenesis protein, SPP1 gp7 family); SDO03778.1 (Mu-like prophage protein gp29); SDO03813.1 (Phage uncharacterized protein (putative large terminase), C-terminal d); SDO03847.1 (Protein of unknown function); SDO03885.1 (Hypothetical protein); SDO03920.1 (Hypothetical protein); SDO03960.1 (Hypothetical protein); SDO03997.1 (Bacteriophage lambda head decoration protein D); SDO04029.1 (Phage major capsid protein E); SDO04065.1 (Hypothetical protein); SDO04105.1 (Mu-like prophage protein gp36); SDO04142.1 (Phage virion morphogenesis (putative tail completion) protein); SDO04176.1 (Mu-like prophage protein gp37); SDO04213.1 (Peptidase M15); SDO04254.1 (Hypothetical protein); SDO04366.1 (Phage tail tape measure protein, TP901 family, core region) -> Mostly uncharacterized, incl. Potassium ion binding, and EF-Hand 1, calcium-binding site
SDO03749.1 (Phage putative head morphogenesis protein, SPP1 gp7 family); SDO03778.1 (Mu-like prophage protein gp29); SDO03813.1 (Phage uncharacterized protein (putative large terminase), C-terminal d); SDO03960.1 (Hypothetical protein); SDO04029.1 (Phage major capsid protein E); SDO04065.1 (Hypothetical protein); SDO04105.1 (Mu-like prophage protein gp36); SDO04142.1 (Phage virion morphogenesis (putative tail completion) protein); SDO04176.1 (Mu-like prophage protein gp37); SDO04213.1 (Peptidase M15); SDO04254.1 (Hypothetical protein); SDO04366.1 (Phage tail tape measure protein, TP901 family, core region) -> Mostly uncharacterized, incl. EF-Hand 1, calcium-binding site, and Peptidoglycan turnover
SDO03749.1 (Phage putative head morphogenesis protein, SPP1 gp7 family); SDO03778.1 (Mu-like prophage protein gp29); SDO03813.1 (Phage uncharacterized protein (putative large terminase), C-terminal d); SDO03960.1 (Hypothetical protein); SDO04029.1 (Phage major capsid protein E); SDO04105.1 (Mu-like prophage protein gp36); SDO04142.1 (Phage virion morphogenesis (putative tail completion) protein) -> Mixed, incl. Protein processing, and Proteolysis
SDO04286.1 (Hypothetical protein); SDO04334.1 (Hypothetical protein); SDO04409.1 (Hypothetical protein); SDO04443.1 (Hypothetical protein); SDO04477.1 (Hypothetical protein); SDO04512.1 (Hypothetical protein); SDO04550.1 (Hypothetical protein); SDO04586.1 (Hypothetical protein); SDO04620.1 (Hypothetical protein); SDO04658.1 (Cysteine-rich secretory protein family protein); SDO04693.1 (Hypothetical protein) -> Uncharacterized
SDO04550.1 (Hypothetical protein); SDO04586.1 (Hypothetical protein); SDO04620.1 (Hypothetical protein); SDO04658.1 (Cysteine-rich secretory protein family protein); SDO04693.1 (Hypothetical protein) -> Uncharacterized
SDO03080.1 (Uncharacterized protein YydD, contains DUF2326 domain); SDO03368.1 (AAA domain-containing protein); SDO03401.1 (Hypothetical protein); SDO03434.1 (Mu-like prophage protein gp16); SDO03466.1 (Hypothetical protein); SDO03499.1 (Hypothetical protein); SDO03534.1 (Bacteriophage Mu Gam like protein); SDO03567.1 (Hypothetical protein); SDO03600.1 (Hypothetical protein); SDO03640.1 (Hypothetical protein); SDO03677.1 (Mor transcription activator family protein); SDO03115.1 (Hypothetical protein); SDO03714.1 (Hypothetical protein); SDO03148.1 (Hypothetical protein); SDO03181.1 (Hypothetical protein); SDO03212.1 (Hypothetical protein); SDO03244.1 (Hypothetical protein); SDO03275.1 (Hypothetical protein); SDO03305.1 (DNA binding domain-containing protein, excisionase family); SDO03338.1 (Mu transposase, C-terminal) -> Mostly uncharacterized, incl. DNA integration, and Lambda repressor-like, DNA-binding domain superfamily
SDO03368.1 (AAA domain-containing protein); SDO03401.1 (Hypothetical protein); SDO03434.1 (Mu-like prophage protein gp16); SDO03466.1 (Hypothetical protein); SDO03499.1 (Hypothetical protein); SDO03534.1 (Bacteriophage Mu Gam like protein); SDO03567.1 (Hypothetical protein); SDO03600.1 (Hypothetical protein); SDO03640.1 (Hypothetical protein); SDO03677.1 (Mor transcription activator family protein); SDO03338.1 (Mu transposase, C-terminal) -> Mostly uncharacterized, incl. DNA integration, and Transposition
SDO03368.1 (AAA domain-containing protein); SDO03434.1 (Mu-like prophage protein gp16); SDO03534.1 (Bacteriophage Mu Gam like protein); SDO03640.1 (Hypothetical protein); SDO03677.1 (Mor transcription activator family protein); SDO03338.1 (Mu transposase, C-terminal) -> Mixed, incl. DNA integration, and Transposition
SDO03080.1 (Uncharacterized protein YydD, contains DUF2326 domain); SDO03115.1 (Hypothetical protein); SDO03148.1 (Hypothetical protein); SDO03181.1 (Hypothetical protein); SDO03212.1 (Hypothetical protein) -> Mixed, incl. DNA damage sensor activity, and Purine metabolism
SDN75639.1 (Hypothetical protein); SDN75666.1 (Von Willebrand factor type A domain-containing protein); SDN75695.1 (Ribose 1,5-bisphosphokinase); SDN75724.1 (Hypothetical protein); SDN75752.1 (PIN domain-containing protein) -> Mixed, incl. AAA domain, and Photosynthesis
SDN39581.1 (Hypothetical protein); SDN39869.1 (Hypothetical protein); SDN39899.1 (Protein of unknown function); SDN39923.1 (Hypothetical protein); SDN39951.1 (Hypothetical protein); SDN39979.1 (mRNA interferase MazF); SDN39613.1 (Mannose-6-phosphate isomerase, cupin superfamily); SDN39646.1 (Hypothetical protein); SDN39683.1 (ParE toxin of type II toxin-antitoxin system, parDE); SDN39708.1 (Hypothetical protein); SDN39740.1 (Addiction module toxin, RelE/StbE family); SDN39774.1 (Hypothetical protein); SDN39807.1 (Uncharacterized protein YuzE); SDN39835.1 (Hypothetical protein); SDN69255.1 (Hypothetical protein); SDN69286.1 (Hypothetical protein); SDN69317.1 (Curli biogenesis system outer membrane secretion channel CsgG); SDN69198.1 (Hypothetical protein); SDN80679.1 (Antitoxin Phd_YefM, type II toxin-antitoxin system); SDN80715.1 (Predicted nucleic acid-binding protein, contains PIN domain); SDN80765.1 (Hypothetical protein); SDN80804.1 (Predicted RNA binding protein YcfA, dsRBD-like fold, HicA-like mRNA in); SDN80840.1 (Predicted nuclease of the RNAse H fold, HicB family); SDN80873.1 (Hypothetical protein); SDN80910.1 (Transposase); SDN80938.1 (Transposase IS116/IS110/IS902 family protein); SDN99866.1 (Predicted nucleic acid-binding protein, contains PIN domain); SDN99892.1 (Looped-hinge helix DNA binding domain-containing protein, AbrB family) -> Mixed, incl. Toxin-antitoxin complex, and Large family of predicted nucleotide-binding domains
SDN39581.1 (Hypothetical protein); SDN39869.1 (Hypothetical protein); SDN39899.1 (Protein of unknown function); SDN39923.1 (Hypothetical protein); SDN39951.1 (Hypothetical protein); SDN39979.1 (mRNA interferase MazF); SDN39613.1 (Mannose-6-phosphate isomerase, cupin superfamily); SDN39646.1 (Hypothetical protein); SDN39683.1 (ParE toxin of type II toxin-antitoxin system, parDE); SDN39708.1 (Hypothetical protein); SDN39740.1 (Addiction module toxin, RelE/StbE family); SDN39774.1 (Hypothetical protein); SDN39807.1 (Uncharacterized protein YuzE); SDN39835.1 (Hypothetical protein); SDN80679.1 (Antitoxin Phd_YefM, type II toxin-antitoxin system); SDN80715.1 (Predicted nucleic acid-binding protein, contains PIN domain); SDN80765.1 (Hypothetical protein); SDN80804.1 (Predicted RNA binding protein YcfA, dsRBD-like fold, HicA-like mRNA in); SDN80840.1 (Predicted nuclease of the RNAse H fold, HicB family); SDN80873.1 (Hypothetical protein); SDN80910.1 (Transposase); SDN80938.1 (Transposase IS116/IS110/IS902 family protein) -> Mixed, incl. Toxin-antitoxin complex, and Transposase activity
